Fe-Mo cofactor biosynthesis in Maridesulfovibrio gilichinskyi

Class: Cofactor biosynthesis. Proteins placed by automatic annotation (unreviewed entries).

Other members. Genes: SAMN06295933_0944 (A0A1X7CIG8), SAMN06295933_0947 (A0A1X7CIK3), SAMN06295933_0949 (A0A1X7CIS9)
